Cysteine biosynthesis in Ligilactobacillus salivarius

Genome GCF_900094615.1 (Bacilli); 2 of 8 orthologous groups present.

- CysE, Serine acetyltransferase (COG1045; EC 2.3.1.30): BQ1177_RS00415 (WP_087118304.1, 196 aa)
  L-serine + acetyl-CoA = O-acetyl-L-serine + CoA
- CysK, Cysteine synthase (COG0031; EC 2.5.1.47): BQ1177_RS04030 (WP_003705607.1, 307 aa), BQ1177_RS04410 (WP_011475466.1, 305 aa)
  O-acetyl-L-serine + hydrogen sulfide = L-cysteine + acetate
Not found in this genome: CysN (COG2895), MET3 (COG2046), CysC (COG0529), CysH (COG0175), CysJ (COG0369), CysI (COG0155)
